Organism: Paenirhodobacter hankyongi. Proteins placed by automatic annotation (unreviewed entries).

Member: lipid IVA 3-deoxy-D-manno-octulosonic acid transferase (EC 2.4.99.12). Genes: DYS74_05700 (A0A421BT03), DYS74_02565 (A0A421BVG4)
  lipid IVA (E. coli) + CMP-3-deoxy-beta-D-manno-octulosonate = alpha-Kdo-(2->6)-lipid IVA (E. coli) + CMP + H(+) [RHEA:28066]

Pathway: LPS core biosynthesis (bacterial outer membrane biogenesis) in Paenirhodobacter hankyongi.
